# Phytohormone action > cytokinin > biosynthesis

Organism: Salvia bowleyana
Source: MapMan bin assignment (PLAZA 5.0)

Phytohormone action > cytokinin > biosynthesis > adenylate isopentenyltransferase (5):
- SalBow8G1194
- SalBow4G2173
- SalBow5G5536
- SalBow8G0155
- SalBow2G1832

Phytohormone action > cytokinin > biosynthesis > cytokinin phosphoribohydrolase (7):
- SalBow1G1243
- SalBow3G3688
- SalBow5G1034
- SalBow5G2339
- SalBow5G3247
- SalBow5G4386
- SalBow8G0671

Identifier: 11.4.1
Parent bin: Phytohormone action > cytokinin
Child terms with annotated genes: Phytohormone action > cytokinin > biosynthesis > adenylate isopentenyltransferase (5); Phytohormone action > cytokinin > biosynthesis > cytokinin phosphoribohydrolase (7)
